A KEGG organism pathway
Organism: Paenibacillus lutimineralis (Prokaryotes > Bacteria > Bacilli > Paenibacillus)
Projected from a reference pathway through KEGG orthologs, so not all of it need apply to this organism.

[Reaction sequence 1]
1. Pyruvate + Thiamin diphosphate => 2-(alpha-Hydroxyethyl)thiamine diphosphate. Pyruvate + Thiamin diphosphate <=> 2-(alpha-Hydroxyethyl)thiamine diphosphate + CO2 (R00014, EC 1.2.4.1). Catalysed by pyruvate dehydrogenase E1 component subunit alpha: pdhA (EI981_11405); pyruvate dehydrogenase E1 component subunit beta: EI981_11410.
2. 2-(alpha-Hydroxyethyl)thiamine diphosphate + Enzyme N6-(lipoyl)lysine <=> [Dihydrolipoyllysine-residue acetyltransferase] S-acetyldihydrolipoyllysine + Thiamin diphosphate (R03270, EC 1.2.4.1). Catalysed by pyruvate dehydrogenase E1 component subunit alpha: pdhA; pyruvate dehydrogenase E1 component subunit beta: EI981_11410.
3. [Dihydrolipoyllysine-residue acetyltransferase] S-acetyldihydrolipoyllysine <=> Acetyl-CoA + Enzyme N6-(dihydrolipoyl)lysine. Acetyl-CoA + Enzyme N6-(dihydrolipoyl)lysine <=> CoA + [Dihydrolipoyllysine-residue acetyltransferase] S-acetyldihydrolipoyllysine (R02569, EC 2.3.1.12). Catalysed by pyruvate dehydrogenase E2 component (dihydrolipoyllysine-residue acetyltransferase): EI981_11415.
Alternative to steps 1-3: Pyruvate => Acetyl-CoA. Pyruvate + CoA + NAD+ <=> Acetyl-CoA + CO2 + NADH + H+ (R00209, EC 1.2.1.104). Catalysed by pyruvate dehydrogenase E1 component subunit alpha: pdhA; pyruvate dehydrogenase E1 component subunit beta: EI981_11410; dihydrolipoyl dehydrogenase: lpdA (EI981_09965), lpdA (EI981_11420), lpdA (EI981_12330), lpdA (EI981_18945); pyruvate dehydrogenase E2 component (dihydrolipoyllysine-residue acetyltransferase): EI981_11415. Alternatively: 2 Reduced ferredoxin + Acetyl-CoA + CO2 + 2 H+ <=> 2 Oxidized ferredoxin + Pyruvate + CoA (R01196, EC 1.2.7.1, 1.2.7.11). Catalysed by pyruvate ferredoxin oxidoreductase alpha subunit: EI981_17340; pyruvate ferredoxin oxidoreductase gamma subunit: EI981_17345; 2-oxoglutarate/2-oxoacid ferredoxin oxidoreductase subunit alpha: EI981_17405; 2-oxoglutarate/2-oxoacid ferredoxin oxidoreductase subunit beta: EI981_17400.
4. Enzyme N6-(dihydrolipoyl)lysine <=> Enzyme N6-(lipoyl)lysine. Enzyme N6-(dihydrolipoyl)lysine + NAD+ <=> Enzyme N6-(lipoyl)lysine + NADH + H+ (R07618, EC 1.8.1.4). Catalysed by dihydrolipoyl dehydrogenase: lpdA.

[Reaction sequence 2]
1. Acetyl-CoA <=> Acetyl phosphate. Acetyl-CoA + Orthophosphate <=> CoA + Acetyl phosphate (R00230, EC 2.3.1.8). Catalysed by putative phosphotransacetylase: pduL (EI981_17395), pduL (EI981_26490).
2. Acetyl phosphate <=> Acetate. ATP + Acetate <=> ADP + Acetyl phosphate (R00315, EC 2.7.2.1). Catalysed by acetate kinase: EI981_10585.

[Further reactions]
Phosphoenolpyruvate => Oxaloacetate. Orthophosphate + Oxaloacetate <=> H2O + Phosphoenolpyruvate + CO2 (R00345, EC 4.1.1.31). Catalysed by phosphoenolpyruvate carboxylase: EI981_24980.
Phosphoenolpyruvate => Pyruvate. ATP + Pyruvate <=> ADP + Phosphoenolpyruvate (R00200, EC 2.7.1.40). Catalysed by pyruvate kinase: pyk (EI981_19950).
Acetyl phosphate => Acetate. Acetyl phosphate + H2O <=> Acetate + Orthophosphate (R00317, EC 3.6.1.7). Catalysed by acylphosphatase: EI981_20540.
Acetyl-CoA + Formate <=> Pyruvate. Acetyl-CoA + Formate <=> CoA + Pyruvate (R00212, EC 2.3.1.54). Catalysed by formate C-acetyltransferase: pflB (EI981_09655).
Acetate <=> Acetyl adenylate. ATP + Acetate <=> Diphosphate + Acetyl adenylate (R00316, EC 6.2.1.1). Catalysed by acetyl-CoA synthetase: acsA (EI981_09145).
Acetyl adenylate <=> Acetyl-CoA. Acetyl adenylate + CoA <=> AMP + Acetyl-CoA (R00236, EC 6.2.1.1). Catalysed by acetyl-CoA synthetase: acsA.
(S)-Malate <=> Pyruvate. (S)-Malate + NAD+ <=> Pyruvate + CO2 + NADH + H+ (R00214, EC 1.1.1.38). Catalysed by malate dehydrogenase (oxaloacetate-decarboxylating): EI981_19055.
Acetyl-CoA => Malonyl-CoA. ATP + Acetyl-CoA + HCO3- <=> ADP + Orthophosphate + Malonyl-CoA (R00742, EC 6.4.1.2). Catalysed by acetyl-CoA carboxylase, biotin carboxylase subunit: accC (EI981_09865); acetyl-CoA carboxylase carboxyl transferase subunit alpha: EI981_19955; acetyl-CoA carboxylase carboxyl transferase subunit beta: EI981_19960; acetyl-CoA carboxylase biotin carboxyl carrier protein: accB (EI981_09860).
Acetyl-CoA => alpha-Isopropylmalate. alpha-Isopropylmalate + CoA <=> Acetyl-CoA + 3-Methyl-2-oxobutanoic acid + H2O (R01213, EC 2.3.3.13). Catalysed by 2-isopropylmalate synthase: EI981_11670, EI981_19265, EI981_21135.
Phosphoenolpyruvate => Pyruvate. Nucleoside triphosphate + Pyruvate <=> NDP + Phosphoenolpyruvate (R02320, EC 2.7.1.40). Catalysed by pyruvate kinase: pyk.
(S)-Malate <=> Fumarate. (S)-Malate <=> Fumarate + H2O (R01082, EC 4.2.1.2). Catalysed by fumarate hydratase, class I: EI981_19900.
(S)-Malate <=> Oxaloacetate. (S)-Malate + FAD <=> Oxaloacetate + FADH2 (R01257, EC 1.1.5.4). Catalysed by malate dehydrogenase (quinone): EI981_27800.
(S)-Lactate <=> Pyruvate. (S)-Lactate + NAD+ <=> Pyruvate + NADH + H+ (R00703, EC 1.1.1.27). Catalysed by L-lactate dehydrogenase: EI981_11680.
Acetaldehyde <=> Acetyl-CoA. Acetaldehyde + CoA + NAD+ <=> Acetyl-CoA + NADH + H+ (R00228, EC 1.2.1.10). Catalysed by acetaldehyde dehydrogenase / alcohol dehydrogenase: EI981_09650.
Acetaldehyde <=> Acetate. Acetaldehyde + NAD+ + H2O <=> Acetate + NADH + H+ (R00710, EC 1.2.1.3). Catalysed by aldehyde dehydrogenase (NAD+): EI981_02340.
Ethanol <=> Acetaldehyde. Ethanol + NAD+ <=> Acetaldehyde + NADH + H+ (R00754, EC 1.1.1.1). Catalysed by acetaldehyde dehydrogenase / alcohol dehydrogenase: EI981_09650.
(R)-S-Lactoylglutathione => (R)-Lactate. (R)-S-Lactoylglutathione + H2O <=> Glutathione + (R)-Lactate (R01736, EC 3.1.2.6). Catalysed by hydroxyacylglutathione hydrolase: EI981_24330.
Methylglyoxal <=> (S)-Lactaldehyde. (S)-Lactaldehyde + NADP+ <=> Methylglyoxal + NADPH + H+ (R02260, EC 1.1.1.283). Catalysed by methylglyoxal/glyoxal reductase: EI981_18835.
(R)-S-Lactoylglutathione <=> Methylglyoxal. (R)-S-Lactoylglutathione <=> Glutathione + Methylglyoxal (R02530, EC 4.4.1.5). Catalysed by lactoylglutathione lyase: EI981_13080.

[Other genes on the map]
EI981_21435: D-glycerate dehydrogenase [K00090; EC 1.1.1.79, 1.1.1.81, 1.1.1.215]

[Compounds on the reference map, across all species]
Pyruvate; Acetyl-CoA; Acetate; Oxaloacetate; Succinate; Formate; Thiamin diphosphate; Phosphoenolpyruvate; Malonyl-CoA; Acetaldehyde; Fumarate; (S)-Malate; (S)-Lactate; Acetyl phosphate; (R)-Lactate; Acetoacetyl-CoA; (S)-Lactaldehyde; Ethanol; Methylglyoxal; (R)-Lactaldehyde; (R)-2-Hydroxybutane-1,2,4-tricarboxylate; (R)-2-Ethylmalate; alpha-Isopropylmalate; Acetylenedicarboxylate; (R)-S-Lactoylglutathione; 2-Hydroxyethylenedicarboxylate; 2-(alpha-Hydroxyethyl)thiamine diphosphate; Acetyl adenylate; 2-Propylmalate; Enzyme N6-(lipoyl)lysine; Enzyme N6-(dihydrolipoyl)lysine; [Dihydrolipoyllysine-residue acetyltransferase] S-acetyldihydrolipoyllysine

Name of this pathway: Pyruvate metabolism - Paenibacillus lutimineralis
KEGG pathway plut00620
Class: Metabolism > Carbohydrate metabolism

[Modules complete in this genome]
Phosphate acetyltransferase-acetate kinase pathway, acetyl-CoA => acetate (M00579)
Pyruvate oxidation, pyruvate => acetyl-CoA (M00307)

[Related pathways]
Glycolysis / Gluconeogenesis; Citrate cycle (TCA cycle); Fatty acid biosynthesis; Alanine, aspartate and glutamate metabolism; Glycine, serine and threonine metabolism; Valine, leucine and isoleucine biosynthesis; Lysine biosynthesis; Glyoxylate and dicarboxylate metabolism; Propanoate metabolism; Butanoate metabolism; Nicotinate and nicotinamide metabolism
